RNA processing > pre-mRNA splicing > U12-type-intron-specific minor spliceosome > U11/U12 small nuclear ribonucleoprotein particle (snRNP) > protein factor (U11/U12-20K)
Setaria italica, MapMan bin assignment (PLAZA 5.0)

Identifier: 16.2.4.2.1
Parent bin: RNA processing > pre-mRNA splicing > U12-type-intron-specific minor spliceosome > U11/U12 small nuclear ribonucleoprotein particle (snRNP)

Genes assigned to this bin (1):
- Seita.5G060700
